Protein neddylation in Candida albicans WO-1

Class: Protein modification. Proteins placed by automatic annotation (unreviewed entries).

Other members. Genes: CAWG_04546 (C4YR47)
